Oxalate degradation in Streptomyces scabichelini

Class: Metabolic intermediate degradation. Proteins placed by automatic annotation (unreviewed entries).

Sub-pathway: CO(2) and formate from oxalate
Step 1 of 2: formyl-CoA transferase (EC 2.8.3.16). Genes: frc (G5C60_10875, A0A6G4V292)
  formyl-CoA + oxalate = oxalyl-CoA + formate [RHEA:16545]
